# 5'-end pre-mRNA capping pathway

Organism: Chlorocebus sabaeus
Source: Rat Genome Database Pathway Ontology annotations
Evidence codes: ISO sequence orthology

5'-end capping occurs earlier in transcription and, along with phosphorylation of pol II, promotes productive elongation.

Genes annotated directly (5):
- NCBP1 (nuclear cap binding protein subunit 1): ISO PMID:24354960
- NCBP2 (nuclear cap binding protein subunit 2): ISO PMID:24354960
- RAMAC (RNA guanine-7 methyltransferase activating subunit): ISO PMID:24354960
- RNGTT (RNA guanylyltransferase and 5'-phosphatase): ISO PMID:24354960
- RNMT (RNA guanine-7 methyltransferase): ISO PMID:24354960

Identifier: PW:0001578
Parent terms: is a mRNA maturation pathway
